Hafnia alvei A34

Carbohydrate-active enzymes of this genome, by CAZy family (locus or protein name [GenBank protein]).
Taxonomy ID: 569
Lineage: cellular organisms; Bacteria; Pseudomonadati; Pseudomonadota; Gammaproteobacteria; Enterobacterales; Hafniaceae; Hafnia
Glycoside Hydrolases (GH) in 38 proteins; GlycosylTransferases (GT) in 37 proteins; Carbohydrate Esterases (CE) in 3 proteins; Carbohydrate-Binding Modules (CBM) in 8 proteins

GH1
  ACUN4K_15420 [YAF87283.1]
  ACUN4K_18760 [YAF87893.1]
  ACUN4K_19700 [YAF88061.1]
GH2
  ACUN4K_10265 [YAF90159.1]
GH3
  ACUN4K_03105 (BglX) [YAF88836.1]
  ACUN4K_06995 (NagZ) [YAF89561.1]
GH4
  ACUN4K_18120 [YAF87771.1]
  ACUN4K_17185 [YAF87597.1]
  ACUN4K_00905 [YAF88424.1]
GH8
  ACUN4K_12850 [YAF86825.1]
  ACUN4K_17380 (BcsZ) [YAF87632.1]
GH13
  ACUN4K_08665 (AmyA) [YAF89866.1]
  ACUN4K_19015 (TreC) [YAF87941.1]
GH19
  ACUN4K_08470 [YAF89833.1]
GH20
  ACUN4K_10875 [YAF86472.1]
GH23
  ACUN4K_19460 [YAF88018.1]
  ACUN4K_06815 [YAF89526.1]
  ACUN4K_11265 [YAF86538.1]
  ACUN4K_14585 (MltC) [YAF87144.1]
  ACUN4K_00620 (MltF) [YAF88372.1]
  ACUN4K_20135 (SltY) [YAF90362.1]
  ACUN4K_06715 [YAF89510.1]
GH23+CBM50+CBM50
  ACUN4K_12420 (MltD) [YAF86753.1]
GH31
  ACUN4K_17135 (YicI) [YAF87589.1]
  ACUN4K_03120 [YAF88839.1]
GH32
  ACUN4K_07700 [YAF89689.1]
GH43
  ACUN4K_00005 [YAF88258.1]
GH73
  ACUN4K_04060 (FlgJ) [YAF89012.1]
GH77
  ACUN4K_17870 (MalQ) [YAF90343.1]
GH102
  ACUN4K_00355 (MltA) [YAF88323.1]
GH103
  ACUN4K_12620 (MltB) [YAF86783.1]
GH105
  ACUN4K_10760 (BglB) [YAF86450.1]
GH127
  ACUN4K_05300 [YAF90214.1]
GH186
  ACUN4K_10010 [YAF90119.1]
GT2
  ACUN4K_17370 (BcsA) [YAF87631.1]
  ACUN4K_12870 (BcsA) [YAF86829.1]
  ACUN4K_10170 (PgaC) [YAF90141.1]
  ACUN4K_03705 [YAF88949.1]
  ACUN4K_06580 (ArnC) [YAF89488.1]
  ACUN4K_10005 (MdoH) [YAF90118.1]
  ACUN4K_03715 [YAF88951.1]
GT2+GT25
  ACUN4K_16945 [YAF87554.1]
GT4
  ACUN4K_03710 [YAF88950.1]
  ACUN4K_16120 [YAF87405.1]
GT5
  ACUN4K_17850 (GlgA) [YAF87720.1]
GT8
  ACUN4K_10710 [YAF86441.1]
  ACUN4K_16110 (WaaO) [YAF87403.1]
GT9
  ACUN4K_16085 (RfaC) [YAF87399.1]
  ACUN4K_16095 [YAF87401.1]
  ACUN4K_16125 (RfaQ) [YAF87406.1]
  ACUN4K_16080 (RfaF) [YAF87398.1]
GT19
  ACUN4K_00515 (LpxB) [YAF88353.1]
GT26
  ACUN4K_15600 (WecG) [YAF87314.1]
GT28
  ACUN4K_20680 (MurG) [YAF88239.1]
GT30
  ACUN4K_16130 (WaaA) [YAF87407.1]
GT35
  ACUN4K_17875 (MalP) [YAF87724.1]
  ACUN4K_17845 (GlgP) [YAF87719.1]
GT51
  ACUN4K_10550 [YAF86412.1]
  ACUN4K_12235 (PbpC) [YAF86718.1]
  ACUN4K_20055 (MtgA) [YAF88129.1]
  ACUN4K_18010 (MrcA) [YAF87751.1]
  ACUN4K_00210 (MrcB) [YAF88297.1]
GT56
  ACUN4K_15610 [YAF87316.1]
GT73
  ACUN4K_16100 (WaaZ) [YAF87402.1]
GT83
  ACUN4K_06565 (ArnT) [YAF89486.1]
GT119
  ACUN4K_11065 (MrdB) [YAF86502.1]
  ACUN4K_20675 (FtsW) [YAF90368.1]
GT120
  ACUN4K_15605 (WzyE) [YAF87315.1]
GT121
  ACUN4K_16090 (RfaL) [YAF87400.1]
GTnc
  ACUN4K_16960 [YAF87557.1]
CE4+GH153
  ACUN4K_10165 (PgaB) [YAF90140.1]
CE9
  ACUN4K_10905 (NagA) [YAF86477.1]
CE11
  ACUN4K_20710 (LpxC) [YAF88244.1]
CBM34+GH13
  ACUN4K_01130 (MalZ) [YAF88464.1]
CBM48+GH13
  ACUN4K_17860 (GlgX) [YAF87722.1]
  ACUN4K_17865 (GlgB) [YAF87723.1]
CBM50
  ACUN4K_07405 (MepM) [YAF89636.1]
  ACUN4K_05645 (LysM) [YAF89309.1]
  ACUN4K_12645 (NlpD) [YAF90288.1]
CBM50+CBM50
  ACUN4K_14120 (AmiB) [YAF87059.1]